Pathway: Glyoxylate and dicarboxylate metabolism - Chromobacterium phragmitis IIBBL 274-1
KEGG pathway chrb00630
Organism: Chromobacterium phragmitis IIBBL 274-1 (Prokaryotes > Bacteria > Betaproteobacteria > Chromobacterium)
The steps and any description are KEGG's general ones. This genome's genes are matched to them by orthology.
Class: Metabolism > Carbohydrate metabolism

## Glyoxylate cycle (module M00012, complete in this genome)
Step 1: Acetyl-CoA + Oxaloacetate <=> Citrate. Citrate + CoA <=> Acetyl-CoA + H2O + Oxaloacetate (R00351, EC 2.3.3.1, 2.3.3.5). Catalysed by citrate synthase: gltA (DK843_18360); 2-methylcitrate synthase: DK843_00535.
Step 2: Citrate <=> cis-Aconitate. Citrate <=> cis-Aconitate + H2O (R01325, EC 4.2.1.3). Catalysed by aconitate hydratase: acnA (DK843_09405); aconitate hydratase 2 / 2-methylisocitrate dehydratase: acnB (DK843_02380).
Step 3: cis-Aconitate <=> Isocitrate. Isocitrate <=> cis-Aconitate + H2O (R01900, EC 4.2.1.3). Catalysed by aconitate hydratase: acnA; aconitate hydratase 2 / 2-methylisocitrate dehydratase: acnB.
Step 4: Isocitrate => Glyoxylate. Isocitrate <=> Succinate + Glyoxylate (R00479, EC 4.1.3.1). Catalysed by isocitrate/methylisocitrate lyase: DK843_21005.
Step 5: Acetyl-CoA + Glyoxylate <=> (S)-Malate. (S)-Malate + CoA <=> Acetyl-CoA + H2O + Glyoxylate (R00472, EC 2.3.3.9). Catalysed by malate synthase: DK843_06920.
Step 6: (S)-Malate <=> Oxaloacetate. (S)-Malate + NAD+ <=> Oxaloacetate + NADH + H+ (R00342, EC 1.1.1.37). Catalysed by malate dehydrogenase: DK843_18325.

## Further reactions
- Acetyl-CoA => Acetoacetyl-CoA. 2 Acetyl-CoA <=> CoA + Acetoacetyl-CoA (R00238, EC 2.3.1.9). Catalysed by acetyl-CoA C-acetyltransferase: DK843_00695, DK843_03835.
- Acetoacetyl-CoA => (R)-3-Hydroxybutanoyl-CoA. (R)-3-Hydroxybutanoyl-CoA + NADP+ <=> Acetoacetyl-CoA + NADPH + H+ (R01977, EC 1.1.1.36). Catalysed by acetoacetyl-CoA reductase: DK843_02065.
- (R)-3-Hydroxybutanoyl-CoA => Crotonoyl-CoA. (R)-3-Hydroxybutanoyl-CoA <=> Crotonoyl-CoA + H2O (R03027, EC 4.2.1.55). Catalysed by 3-hydroxybutyryl-CoA dehydratase: DK843_09725.
- 2-Phosphoglycolate => Glycolate. 2-Phosphoglycolate + H2O <=> Glycolate + Orthophosphate (R01334, EC 3.1.3.18). Catalysed by phosphoglycolate phosphatase: DK843_00880, DK843_20145, DK843_21775.
- Hydrogen peroxide => Oxygen. 2 Hydrogen peroxide <=> Oxygen + 2 H2O (R00009, EC 1.11.1.6). Catalysed by catalase: DK843_08305.
- Glycine => L-Serine. 5,10-Methylenetetrahydrofolate + Glycine + H2O <=> Tetrahydrofolate + L-Serine (R00945, EC 2.1.2.1). Catalysed by glycine hydroxymethyltransferase: glyA (DK843_19535).
- Hydroxypyruvate => D-Glycerate. D-Glycerate + NAD+ <=> Hydroxypyruvate + NADH + H+ (R01388, EC 1.1.1.29, 1.1.1.81). Catalysed by glycerate dehydrogenase: DK843_09565; glyoxylate/hydroxypyruvate reductase: DK843_21400.
- Hydroxypyruvate => D-Glycerate. D-Glycerate + NADP+ <=> Hydroxypyruvate + NADPH + H+ (R01392, EC 1.1.1.79, 1.1.1.81). Catalysed by glyoxylate/hydroxypyruvate reductase: DK843_21400.
- Glycine => Ammonia. Glycine + Tetrahydrofolate + NAD+ <=> 5,10-Methylenetetrahydrofolate + Ammonia + CO2 + NADH + H+ (R01221, EC 1.4.1.27). Catalysed by glycine cleavage system P protein (glycine dehydrogenase): gcvP (DK843_07580); dihydrolipoyl dehydrogenase: DK843_00430, lpdA (DK843_12230), lpdA (DK843_18380); glycine cleavage system T protein (aminomethyltransferase): gcvT (DK843_07590); glycine cleavage system H protein: gcvH (DK843_07585).
- Glycolate <=> Glyoxylate. Glycolate + NADP+ <=> Glyoxylate + NADPH + H+ (R00465, EC 1.1.1.79). Catalysed by glyoxylate/hydroxypyruvate reductase: DK843_21400.
- Glycolate <=> Glyoxylate. Glycolate + NAD+ <=> Glyoxylate + NADH + H+ (R00717, EC 1.1.1.29). Catalysed by glycerate dehydrogenase: DK843_09565.
- L-Glutamate => L-Glutamine. ATP + L-Glutamate + Ammonia <=> ADP + Orthophosphate + L-Glutamine (R00253, EC 6.3.1.2). Catalysed by glutamine synthetase: DK843_00345, glnA (DK843_08510), DK843_15420, DK843_20400.
- D-Glycerate <=> 2-Hydroxy-3-oxopropanoate. D-Glycerate + NAD+ <=> 2-Hydroxy-3-oxopropanoate + NADH + H+ (R01745, EC 1.1.1.60). Catalysed by 2-hydroxy-3-oxopropionate reductase: DK843_09860.
- D-Glycerate <=> 2-Hydroxy-3-oxopropanoate. D-Glycerate + NADP+ <=> 2-Hydroxy-3-oxopropanoate + NADPH + H+ (R01747, EC 1.1.1.60). Catalysed by 2-hydroxy-3-oxopropionate reductase: DK843_09860.
- D-Glycerate => 2-Phospho-D-glycerate. D-Glycerate + ATP <=> 2-Phospho-D-glycerate + ADP (R08572, EC 2.7.1.165). Catalysed by glycerate 2-kinase: DK843_08860.
- Acetate => Acetyl-CoA. ATP + Acetate + CoA <=> AMP + Diphosphate + Acetyl-CoA (R00235, EC 6.2.1.1). Catalysed by acetyl-CoA synthetase: acs (DK843_06565).
- 4-Hydroxy-2-oxoglutarate <=> Pyruvate + Glyoxylate (R00470, EC 4.1.3.42). Catalysed by 2-dehydro-3-deoxyphosphogluconate aldolase / (4S)-4-hydroxy-2-oxoglutarate aldolase: DK843_14210.
- N-Formylderivatives => Formate. 10-Formyltetrahydrofolate + H2O <=> Formate + Tetrahydrofolate (R00944, EC 3.5.1.10). Catalysed by formyltetrahydrofolate deformylase: purU (DK843_22290).

## Compounds on the reference map, across all species
Oxygen; CO2; Ammonia; Pyruvate; Acetyl-CoA; L-Glutamate; 2-Oxoglutarate; Hydrogen peroxide; Acetate; Oxaloacetate; Glycine; Succinate; Glyoxylate; Formate; L-Glutamine; L-Serine; Succinyl-CoA; Propanoyl-CoA; Glycerone phosphate; Butanoyl-CoA; (S)-Malate; Citrate; Glycolate; Hydroxypyruvate; 3-Phospho-D-glycerate; Oxalate; D-Glycerate; Glycolaldehyde; Isocitrate; Oxalyl-CoA; Acetoacetyl-CoA; cis-Aconitate; meso-Tartaric acid; 2-Phospho-D-glycerate; (S)-Methylmalonyl-CoA; Formyl-CoA; Crotonoyl-CoA; Pentanoyl-CoA; (R,R)-Tartaric acid; Dihydroxyfumarate; 2-Phosphoglycolate; 4-Hydroxy-2-oxoglutarate; 2-Hydroxy-3-oxopropanoate; D-Ribulose 1,5-bisphosphate; (R)-Methylmalonyl-CoA; Ethylene glycol; Mesaconate; 3-Ethylmalate; 3-Oxalomalate; 3-Propylmalate; Formyl phosphate; 2-Hydroxy-3-oxoadipate; 2-Hydroxy-3-oxosuccinate; trans-2,3-Epoxysuccinate; (R)-3-Hydroxybutanoyl-CoA; L-threo-3-Methylaspartate; L-Malyl-CoA; L-erythro-3-Methylmalyl-CoA; 2-Methylfumaryl-CoA; N-Formylderivatives; (2S)-Ethylmalonyl-CoA; (2S)-Methylsuccinyl-CoA; (2R)-Ethylmalonyl-CoA; D-Ribulose 1-phosphate

## Modules complete in this genome
- Glyoxylate cycle (M00012)
- Glycine cleavage system (M00621)

## Related pathways
- Glycolysis / Gluconeogenesis; Citrate cycle (TCA cycle); Pentose phosphate pathway; Ascorbate and aldarate metabolism; Fatty acid degradation; Purine metabolism; Alanine, aspartate and glutamate metabolism; Glycine, serine and threonine metabolism; Pyruvate metabolism; Carbon fixation by Calvin cycle; Vitamin B6 metabolism; Nitrogen metabolism
